Fatty acid synthesis in Selenomonas ruminantium AC2024
Subsystem of AGORA2 Selenomonas ruminantium AC2024, a genome-scale metabolic model of Selenomonas ruminantium AC2024, version 2.01. It holds 112 reactions and 6 genes.

- 10-methyl-undecanoyl-ACP + H+ + Malonyl-[acyl-carrier protein] → 12-methyl-3-oxo-tridecanoyl-ACP + acyl carrier protein + CO2 in the cytosol. 10-methyl-undecanoyl-ACPmalonyl-[acyl-carrier-protein] C-acyltransferase (decarboxylating) (EC 2.3.1.41), encoded by g.242786.CDS.1816 and g.242786.CDS.2137.
- 12-methyl-3-oxo-tridecanoyl-ACP + H+ + NADPH ⇌ 12-methyl-3-hydroxy-tridecanoyl-ACP + NADP+ in the cytosol. 12-methyl-3-oxo-tridecanoyl-ACPNADP+ oxidoreductase (EC 1.1.1.100), encoded by g.242786.CDS.2484 or g.242786.CDS.2320.
- acyl carrier protein + ATP + laurate → AMP + Dodecanoyl-ACP (n-C12:0ACP) + Diphosphate in the cytosol. acyl-[acyl-carrier-protein] synthetase  (n-C12:0) (EC 6.2.1.20), no gene assigned.
- Dodecanoyl-ACP (n-C12:0ACP) + H+ + Malonyl-[acyl-carrier protein] → 3-Oxotetradecanoyl-[acyl-carrier protein] + acyl carrier protein + CO2 in the cytosol. 3-oxoacyl-[acyl-carrier-protein] synthase (n-C14:0) (EC 2.3.1.41), encoded by g.242786.CDS.2137 and g.242786.CDS.1816.
- 3-Oxotetradecanoyl-[acyl-carrier protein] + H+ + NADPH ⇌ (R)-3-Hydroxytetradecanoyl-[acyl-carrier protein] + NADP+ in the cytosol. 3-oxoacyl-[acyl-carrier-protein] reductase (n-C14:0) (EC 1.1.1.100), encoded by g.242786.CDS.2320 or g.242786.CDS.2484.
- (R)-3-Hydroxytetradecanoyl-[acyl-carrier protein] → H2O + trans-Tetradec-2-enoyl-[acyl-carrier protein] in the cytosol. 3-hydroxyacyl-[acyl-carrier-protein] dehydratase (n-C14:0) (EC 4.2.1.59), no gene assigned.
- H+ + NADH + trans-Tetradec-2-enoyl-[acyl-carrier protein] → Myristoyl-ACP (n-C14:0ACP) + NAD+ in the cytosol. enoyl-[acyl-carrier-protein] reductase (NADH) (n-C14:0) (EC 1.3.1.9), no gene assigned.
- H+ + Malonyl-[acyl-carrier protein] + Myristoyl-ACP (n-C14:0ACP) → 3-Oxohexadecanoyl-[acyl-carrier protein] + acyl carrier protein + CO2 in the cytosol. 3-oxoacyl-[acyl-carrier-protein] synthase (n-C16:0) (EC 2.3.1.41), encoded by g.242786.CDS.2137 and g.242786.CDS.1816.
- 3-Oxohexadecanoyl-[acyl-carrier protein] + H+ + NADPH ⇌ R-3-hydroxypalmitoyl-[acyl-carrier protein] + NADP+ in the cytosol. 3-oxoacyl-[acyl-carrier-protein] reductase (n-C16:0) (EC 1.1.1.100), encoded by g.242786.CDS.2484 or g.242786.CDS.2320.
- R-3-hydroxypalmitoyl-[acyl-carrier protein] → H2O + trans-Hexadec-2-enoyl-[acyl-carrier protein] in the cytosol. 3-hydroxyacyl-[acyl-carrier-protein] dehydratase (n-C16:0) (EC 4.2.1.59), no gene assigned.
- H+ + NADH + trans-Hexadec-2-enoyl-[acyl-carrier protein] → NAD+ + Palmitoyl-ACP (n-C16:0ACP) in the cytosol. enoyl-[acyl-carrier-protein] reductase (NADH) (n-C16:0) (EC 1.3.1.9), no gene assigned.
- H+ + Malonyl-[acyl-carrier protein] + Palmitoyl-ACP (n-C16:0ACP) → 3-Oxooctadecanoyl-[acyl-carrier protein] + acyl carrier protein + CO2 in the cytosol. 3-oxoacyl-[acyl-carrier-protein] synthase (n-C18:0) (EC 2.3.1.41), encoded by g.242786.CDS.2137 and g.242786.CDS.1816.
- 3-Oxooctadecanoyl-[acyl-carrier protein] + H+ + NADPH ⇌ (R)-3-Hydroxyoctadecanoyl-[acyl-carrier protein] + NADP+ in the cytosol. 3-oxoacyl-[acyl-carrier-protein] reductase (n-C18:0) (EC 1.1.1.100), encoded by g.242786.CDS.2320 or g.242786.CDS.2484.
- (R)-3-Hydroxyoctadecanoyl-[acyl-carrier protein] → H2O + trans-octadec-2-enoyl-[acyl-carrier protein] in the cytosol. 3-hydroxyacyl-[acyl-carrier-protein] dehydratase (n-C18:0) (EC 4.2.1.59), no gene assigned.
- H+ + NADH + trans-octadec-2-enoyl-[acyl-carrier protein] → NAD+ + Octadecanoyl-ACP (n-C18:0ACP) in the cytosol. enoyl-[acyl-carrier-protein] reductase (NADH) (n-C18:0) (EC 1.3.1.9), no gene assigned.
- 12-methyl-tridecanoyl-ACP + H+ + Malonyl-[acyl-carrier protein] → 14-methyl-3-oxo-pentadecanoyl-ACP + acyl carrier protein + CO2 in the cytosol. 12-methyl-tridecanoyl-ACPmalonyl-[acyl-carrier-protein] C-acyltransferase (decarboxylating) (EC 2.3.1.41), encoded by g.242786.CDS.2137 and g.242786.CDS.1816.
- 14-methyl-3-oxo-pentadecanoyl-ACP + H+ + NADPH ⇌ 14-methyl-3-hydroxy-pentadecanoyl-ACP + NADP+ in the cytosol. 14-methyl-3-oxo-pentadecanoyl-ACPNADP+ oxidoreductase (EC 1.1.1.100), encoded by g.242786.CDS.2484 or g.242786.CDS.2320.
- 2-methylpropionyl-ACP,isobutyryl-ACP + H+ + Malonyl-[acyl-carrier protein] → 4-methyl-3-oxo-pentanoyl-ACP + acyl carrier protein + CO2 in the cytosol. 2-methylpropionyl-ACPmalonyl-[acyl-carrier-protein] C-acyltransferase (decarboxylating) (EC 2.3.1.41), encoded by g.242786.CDS.1816 and g.242786.CDS.2137.
- 4-methyl-3-oxo-pentanoyl-ACP + H+ + NADPH ⇌ 4-methyl-3-hydroxy-pentanoyl-ACP + NADP+ in the cytosol. 4-methyl-3-oxo-pentanoyl-ACPNADP+ oxidoreductase (EC 1.1.1.100), encoded by g.242786.CDS.2484 or g.242786.CDS.2320.
- 3-methylbutanoyl-ACP,isovaleryl-ACP + H+ + Malonyl-[acyl-carrier protein] → 5-methyl-3-oxo-hexanoyl-ACP + acyl carrier protein + CO2 in the cytosol. 3-methylbutanoyl-ACPmalonyl-[acyl-carrier-protein] C-acyltransferase (decarboxylating) (EC 2.3.1.41), encoded by g.242786.CDS.1816 and g.242786.CDS.2137.
- 5-methyl-3-oxo-hexanoyl-ACP + H+ + NADPH ⇌ 5-methyl-3-hydroxy-hexanoyl-ACP + NADP+ in the cytosol. 5-methyl-3-oxo-hexanoyl-ACPNADP+ oxidoreductase (EC 1.1.1.100), encoded by g.242786.CDS.2320 or g.242786.CDS.2484.
- 5-methyl-3-hydroxy-hexanoyl-ACP → 5-methyl-trans-hex-2-enoyl-ACP + H2O in the cytosol. 5-methyl-3-hydroxy-hexanoyl-ACP hydro-lyase (EC 4.2.1.59), no gene assigned.
- 5-methyl-trans-hex-2-enoyl-ACP + H+ + NADPH → 5-methyl-hexanoyl-ACP + NADP+ in the cytosol. 5mthex2eACP[c][e]:nad[c]P+ oxidoreductase (A-specific) (EC 1.3.1.10), no gene assigned.
- 5-methyl-hexanoyl-ACP + H+ + Malonyl-[acyl-carrier protein] → 7-methyl-3-oxo-octanoyl-ACP + acyl carrier protein + CO2 in the cytosol. 5-methyl-hexanoyl-ACPmalonyl-[acyl-carrier-protein] C-acyltransferase (decarboxylating) (EC 2.3.1.41), encoded by g.242786.CDS.2137 and g.242786.CDS.1816.
- 7-methyl-3-oxo-octanoyl-ACP + H+ + NADPH ⇌ 7-methyl-3-hydroxy-octanoyl-ACP + NADP+ in the cytosol. 7-methyl-3-oxo-octanoyl-ACPNADP+ oxidoreductase (EC 1.1.1.100), encoded by g.242786.CDS.2320 or g.242786.CDS.2484.
- 7-methyl-3-hydroxy-octanoyl-ACP → 7-methyl-trans-oct-2-enoyl-ACP + H2O in the cytosol. 7-methyl-3-hydroxy-octanoyl-ACP hydro-lyase (EC 4.2.1.59), no gene assigned.
- 7-methyl-trans-oct-2-enoyl-ACP + H+ + NADH → 7-methyl-octanoyl-ACP + NAD+ in the cytosol. 7-methyl-trans-oct-2-enoyl-ACPNAD+ oxidoreductase (A-specific) (EC 1.3.1.9), no gene assigned.
- 7-methyl-octanoyl-ACP + H+ + Malonyl-[acyl-carrier protein] → 9-methyl-3-oxo-decanoyl-ACP + acyl carrier protein + CO2 in the cytosol. 7-methyl-octanoyl-ACPmalonyl-[acyl-carrier-protein] C-acyltransferase (decarboxylating) (EC 2.3.1.41), encoded by g.242786.CDS.2137 and g.242786.CDS.1816.
- 9-methyl-3-oxo-decanoyl-ACP + H+ + NADPH ⇌ 9-methyl-3-hydroxy-decanoyl-ACP + NADP+ in the cytosol. 9-methyl-3-oxo-decanoyl-ACPNADP+ oxidoreductase (EC 1.1.1.100), encoded by g.242786.CDS.2484 or g.242786.CDS.2320.
- 9-methyl-3-hydroxy-decanoyl-ACP → 9-methyl-trans-dec-2-enoyl-ACP + H2O in the cytosol. 9-methyl-3-hydroxy-decanoyl-ACP hydro-lyase (EC 4.2.1.59), no gene assigned.
- 9-methyl-trans-dec-2-enoyl-ACP + H+ + NADPH → 9-methyl-decanoyl-ACP + NADP+ in the cytosol. 9mtdec2eACP[c][e]:nad[c]P+ oxidoreductase (A-specific (EC 1.3.1.10), no gene assigned.
- 9-methyl-decanoyl-ACP + H+ + Malonyl-[acyl-carrier protein] → 11-methyl-3-oxo-dodecanoyl-ACP + acyl carrier protein + CO2 in the cytosol. 9-methyl-decanoyl-ACPmalonyl-[acyl-carrier-protein] C-acyltransferase (decarboxylating) (EC 2.3.1.41), encoded by g.242786.CDS.1816 and g.242786.CDS.2137.
- 11-methyl-3-oxo-dodecanoyl-ACP + H+ + NADPH ⇌ 11-methyl-3-hydroxy-dodecanoyl-ACP + NADP+ in the cytosol. 11-methyl-3-oxo-dodecanoyl-ACPNADP+ oxidoreductase (EC 1.1.1.100), encoded by g.242786.CDS.2484 or g.242786.CDS.2320.
- 11-methyl-3-hydroxy-dodecanoyl-ACP → 11-methyl-trans-dodec-2-enoyl-ACP + H2O in the cytosol. 11-methyl-3-hydroxy-dodecanoyl-ACP hydro-lyase (EC 4.2.1.59), no gene assigned.
- 11-methyl-trans-dodec-2-enoyl-ACP + H+ + NADPH → 11-methyl-dodecanoyl-ACP + NADP+ in the cytosol. 11mtddec2eACP[c][e]:nad[c]P+ oxidoreductase (A-specific) (EC 1.3.1.10), no gene assigned.
- 11-methyl-dodecanoyl-ACP + H+ + Malonyl-[acyl-carrier protein] → 13-methyl-3-oxo-tetra-decanoyl-ACP + acyl carrier protein + CO2 in the cytosol. 11-methyl-dodecanoyl-ACPmalonyl-[acyl-carrier-protein] C-acyltransferase (decarboxylating) (EC 2.3.1.41), encoded by g.242786.CDS.1816 and g.242786.CDS.2137.
- 13-methyl-3-oxo-tetra-decanoyl-ACP + H+ + NADPH ⇌ 13-methyl-3-hydroxy-tetra-decanoyl-ACP + NADP+ in the cytosol. 13-methyl-3-oxo-tetra-decanoyl-ACPNADP+ oxidoreductase (EC 1.1.1.100), encoded by g.242786.CDS.2320 or g.242786.CDS.2484.
- 13-methyl-3-hydroxy-tetra-decanoyl-ACP → 13-methyl-trans-tetra-dec-2-enoyl-ACP + H2O in the cytosol. 13-methyl-3-hydroxy-tetra-decanoyl-ACP hydro-lyase (EC 4.2.1.59), no gene assigned.
- 13-methyl-trans-tetra-dec-2-enoyl-ACP + H+ + NADH → 13-methyl-tetra-decanoyl-ACP + NAD+ in the cytosol. 13-methyl-trans-tetra-dec-2-enoyl-ACPNAD+ oxidoreductase (A-specific) (EC 1.3.1.9), no gene assigned.
- 13-methyl-tetra-decanoyl-ACP + H+ + Malonyl-[acyl-carrier protein] → 15-methyl-3-oxo-hexa-decanoyl-ACP + acyl carrier protein + CO2 in the cytosol. 13-methyl-tetra-decanoyl-ACPmalonyl-[acyl-carrier-protein] C-acyltransferase (decarboxylating) (EC 2.3.1.41), encoded by g.242786.CDS.1816 and g.242786.CDS.2137.
- 15-methyl-3-oxo-hexa-decanoyl-ACP + H+ + NADPH ⇌ 15-methyl-3-hydroxy-hexa-decanoyl-ACP + NADP+ in the cytosol. 15-methyl-3-oxo-hexa-decanoyl-ACPNADP+ oxidoreductase (EC 1.1.1.100), encoded by g.242786.CDS.2484 or g.242786.CDS.2320.
- 15-methyl-3-hydroxy-hexa-decanoyl-ACP → 15-methyl-trans-hexa-dec-2-enoyl-ACP + H2O in the cytosol. 15-methyl-3-hydroxy-hexa-decanoyl-ACP hydro-lyase (EC 4.2.1.59), no gene assigned.
- 15-methyl-trans-hexa-dec-2-enoyl-ACP + H+ + NADH → 15-methyl-hexa-decanoyl-ACP + NAD+ in the cytosol. 15-methyl-trans-hexa-dec-2-enoyl-ACPNAD+ oxidoreductase (A-specific) (EC 1.3.1.9), no gene assigned.
- 2-methylbutanoyl-ACP,2-methylbutyryl-ACP + H+ + Malonyl-[acyl-carrier protein] → 4-methyl-3-oxo-hexanoyl-ACP + acyl carrier protein + CO2 in the cytosol. 4-methyl-3-oxo-hexanoyl-ACPmalonyl-[acyl-carrier-protein] C-acyltransferase (decarboxylating) (EC 2.3.1.41), encoded by g.242786.CDS.1816 and g.242786.CDS.2137.
- 4-methyl-3-oxo-hexanoyl-ACP + H+ + NADPH ⇌ 4-methyl-3-hydroxy-hexanoyl-ACP + NADP+ in the cytosol. 4-methyl-3-oxo-hexanoyl-ACPNADP+ oxidoreductase (EC 1.1.1.100), encoded by g.242786.CDS.2484 or g.242786.CDS.2320.
- 4-methyl-3-hydroxy-hexanoyl-ACP → 4-methyl-trans-hex-2-enoyl-ACP + H2O in the cytosol. 4-methyl-3-hydroxy-hexanoyl-ACP hydro-lyase (EC 4.2.1.59), no gene assigned.
- 4-methyl-trans-hex-2-enoyl-ACP + H+ + NADPH → 4-methyl-hexanoyl-ACP + NADP+ in the cytosol. 4mthex2eACP[c][e]:nad[c]P+ oxidoreductase (A-specific) (EC 1.3.1.10), no gene assigned.
- 4-methyl-hexanoyl-ACP + H+ + Malonyl-[acyl-carrier protein] → 6-methyl-3-oxo-octanoyl-ACP + acyl carrier protein + CO2 in the cytosol. 4-methyl-hexanoyl-ACPmalonyl-[acyl-carrier-protein] C-acyltransferase (decarboxylating) (EC 2.3.1.41), encoded by g.242786.CDS.1816 and g.242786.CDS.2137.
- 6-methyl-3-oxo-octanoyl-ACP + H+ + NADPH ⇌ 6-methyl-3-hydroxy-octanoyl-ACP + NADP+ in the cytosol. 6-methyl-3-oxo-octanoyl-ACPNADP+ oxidoreductase (EC 1.1.1.100), encoded by g.242786.CDS.2484 or g.242786.CDS.2320.
- 6-methyl-3-hydroxy-octanoyl-ACP → 6-methyl-trans-oct-2-enoyl-ACP + H2O in the cytosol. 6-methyl-3-hydroxy-octanoyl-ACP hydro-lyase (EC 4.2.1.59), no gene assigned.
- 6-methyl-trans-oct-2-enoyl-ACP + H+ + NADPH → 6-methyl-octanoyl-ACP + NADP+ in the cytosol. 6mtoct2eACP[c][e]:nad[c]P+ oxidoreductase (A-specific) (EC 1.3.1.10), no gene assigned.
- 6-methyl-octanoyl-ACP + H+ + Malonyl-[acyl-carrier protein] → 8-methyl-3-oxo-decanoyl-ACP + acyl carrier protein + CO2 in the cytosol. 6-methyl-octanoyl-ACPmalonyl-[acyl-carrier-protein] C-acyltransferase (decarboxylating) (EC 2.3.1.41), encoded by g.242786.CDS.1816 and g.242786.CDS.2137.
- 8-methyl-3-oxo-decanoyl-ACP + H+ + NADPH ⇌ 8-methyl-3-hydroxy-decanoyl-ACP + NADP+ in the cytosol. 8-methyl-3-oxo-decanoyl-ACPNADP+ oxidoreductase (EC 1.1.1.100), encoded by g.242786.CDS.2320 or g.242786.CDS.2484.
- 8-methyl-3-hydroxy-decanoyl-ACP → 8-methyl-trans-dec-2-enoyl-ACP + H2O in the cytosol. 8-methyl-3-hydroxy-decanoyl-ACP hydro-lyase (EC 4.2.1.59), no gene assigned.
- 8-methyl-trans-dec-2-enoyl-ACP + H+ + NADPH → 8-methyl-decanoyl-ACP + NADP+ in the cytosol. 8mtdec2eACP[c][e]:nad[c]P+ oxidoreductase (A-specific) (EC 1.3.1.10), no gene assigned.
- 8-methyl-decanoyl-ACP + H+ + Malonyl-[acyl-carrier protein] → 10-methyl-3-oxo-dodecanoyl-ACP + acyl carrier protein + CO2 in the cytosol. 8-methyl-decanoyl-ACPmalonyl-[acyl-carrier-protein] C-acyltransferase (decarboxylating) (EC 2.3.1.41), encoded by g.242786.CDS.2137 and g.242786.CDS.1816.
- 10-methyl-3-oxo-dodecanoyl-ACP + H+ + NADPH ⇌ 10-methyl-3-hydroxy-dodecanoyl-ACP + NADP+ in the cytosol. 10-methyl-3-oxo-dodecanoyl-ACPNADP+ oxidoreductase (EC 1.1.1.100), encoded by g.242786.CDS.2320 or g.242786.CDS.2484.
- 10-methyl-3-hydroxy-dodecanoyl-ACP → 10-methyl-trans-dodec-2-enoyl-ACP + H2O in the cytosol. 10-methyl-3-hydroxy-dodecanoyl-ACP hydro-lyase (EC 4.2.1.59), no gene assigned.
- 10-methyl-trans-dodec-2-enoyl-ACP + H+ + NADPH → 10-methyl-dodecanoyl-ACP + NADP+ in the cytosol. 10mtddec2eACP[c][e]:nad[c]P+ oxidoreductase (A-specific) (EC 1.3.1.10), no gene assigned.
- 10-methyl-dodecanoyl-ACP + H+ + Malonyl-[acyl-carrier protein] → 12-methyl-3-oxo-tetra-decanoyl-ACP + acyl carrier protein + CO2 in the cytosol. 10-methyl-dodecanoyl-ACPmalonyl-[acyl-carrier-protein] C-acyltransferase (decarboxylating) (EC 2.3.1.41), encoded by g.242786.CDS.1816 and g.242786.CDS.2137.
- 12-methyl-3-oxo-tetra-decanoyl-ACP + H+ + NADPH ⇌ 12-methyl-3-hydroxy-tetra-decanoyl-ACP + NADP+ in the cytosol. 12-methyl-3-oxo-tetra-decanoyl-ACPNADP+ oxidoreductase (EC 1.1.1.100), encoded by g.242786.CDS.2320 or g.242786.CDS.2484.
- 12-methyl-3-hydroxy-tetra-decanoyl-ACP → 12-methyl-trans-tetra-dec-2-enoyl-ACP + H2O in the cytosol. 12-methyl-3-hydroxy-tetra-decanoyl-ACP hydro-lyase (EC 4.2.1.59), no gene assigned.
- 12-methyl-trans-tetra-dec-2-enoyl-ACP + H+ + NADH → 12-methyl-tetra-decanoyl-ACP + NAD+ in the cytosol. 12-methyl-trans-tetra-dec-2-enoyl-ACPNAD+ oxidoreductase (A-specific) (EC 1.3.1.9), no gene assigned.
- 12-methyl-tetra-decanoyl-ACP + H+ + Malonyl-[acyl-carrier protein] → 14-methyl-3-oxo-hexa-decanoyl-ACP + acyl carrier protein + CO2 in the cytosol. 12-methyl-tetra-decanoyl-ACPmalonyl-[acyl-carrier-protein] C-acyltransferase (decarboxylating) (EC 2.3.1.41), encoded by g.242786.CDS.2137 and g.242786.CDS.1816.
- 14-methyl-3-oxo-hexa-decanoyl-ACP + H+ + NADPH ⇌ 14-methyl-3-hydroxy-hexa-decanoyl-ACP + NADP+ in the cytosol. 14-methyl-3-oxo-hexa-decanoyl-ACPNADP+ oxidoreductase (EC 1.1.1.100), encoded by g.242786.CDS.2320 or g.242786.CDS.2484.
- 14-methyl-3-hydroxy-hexa-decanoyl-ACP → 14-methyl-trans-hexa-dec-2-enoyl-ACP + H2O in the cytosol. 14-methyl-3-hydroxy-hexa-decanoyl-ACP hydro-lyase (EC 4.2.1.59), no gene assigned.
- 14-methyl-trans-hexa-dec-2-enoyl-ACP + H+ + NADH → 14-methyl-hexa-decanoyl-ACP + NAD+ in the cytosol. 14-methyl-trans-hexa-dec-2-enoyl-ACPNAD+ oxidoreductase (A-specific) (EC 1.3.1.9), no gene assigned.
- 4-methyl-pentanoyl-ACP + H+ + Malonyl-[acyl-carrier protein] → 6-methyl-3-oxo-heptanoyl-ACP + acyl carrier protein + CO2 in the cytosol. 4-methyl-pentanoyl-ACPmalonyl-[acyl-carrier-protein] C-acyltransferase (decarboxylating) (EC 2.3.1.41), encoded by g.242786.CDS.1816 and g.242786.CDS.2137.
- 6-methyl-3-oxo-heptanoyl-ACP + H+ + NADPH ⇌ 6-methyl-3-hydroxy-heptanoyl-ACP + NADP+ in the cytosol. 6-methyl-3-oxo-heptanoyl-ACPNADP+ oxidoreductase (EC 1.1.1.100), encoded by g.242786.CDS.2320 or g.242786.CDS.2484.
- 6-methyl-heptanoyl-ACP + H+ + Malonyl-[acyl-carrier protein] → 8-methyl-3-oxo-nonanoyl-ACP + acyl carrier protein + CO2 in the cytosol. 6-methyl-heptanoyl-ACPmalonyl-[acyl-carrier-protein] C-acyltransferase (decarboxylating) (EC 2.3.1.41), encoded by g.242786.CDS.1816 and g.242786.CDS.2137.
- 8-methyl-3-oxo-nonanoyl-ACP + H+ + NADPH ⇌ 8-methyl-3-hydroxy-nonanoyl-ACP + NADP+ in the cytosol. 8-methyl-3-oxo-nonanoyl-ACPNADP+ oxidoreductase (EC 1.1.1.100), encoded by g.242786.CDS.2484 or g.242786.CDS.2320.
- 8-methyl-nonanoyl-ACP + H+ + Malonyl-[acyl-carrier protein] → 10-methyl-3-oxo-undecanoyl-ACP + acyl carrier protein + CO2 in the cytosol. 8-methyl-nonanoyl-ACPmalonyl-[acyl-carrier-protein] C-acyltransferase (decarboxylating) (EC 2.3.1.41), encoded by g.242786.CDS.1816 and g.242786.CDS.2137.
- 10-methyl-3-oxo-undecanoyl-ACP + H+ + NADPH ⇌ 10-methyl-3-hydroxy-undecanoyl-ACP + NADP+ in the cytosol. 10-methyl-3-oxo-undecanoyl-ACPNADP+ oxidoreductase (EC 1.1.1.100), encoded by g.242786.CDS.2484 or g.242786.CDS.2320.
- (S)-3-hydroxybutanoyl-CoA(4-) ⇌ crotonoyl-CoA(4-) + H2O in the cytosol. 3-hydroxyacyl-CoA dehydratase (3-hydroxybutanoyl-CoA) (EC 4.2.1.17), encoded by g.242786.CDS.1031.
- 2-Methylprop-2-enoyl-CoA + H2O → (S)-3-Hydroxyisobutyryl-CoA in the cytosol. 3-hydroxyacyl-CoA dehydratase (3-hydroxyisobutyryl-CoA) (EC 4.2.1.17), encoded by g.242786.CDS.1031.
- (S)-3-Hydroxyoctanoyl-CoA ⇌ H2O + trans-Oct-2-enoyl-CoA in the cytosol. 3-hydroxyacyl-CoA dehydratase (3-hydroxyoctanoyl-CoA) (EC 4.2.1.17), encoded by g.242786.CDS.1031.
- (S)-3-Hydroxydecanoyl-CoA ⇌ trans-Dec-2-enoyl-CoA + H2O in the cytosol. 3-hydroxyacyl-CoA dehydratase (3-hydroxydecanoyl-CoA) (EC 4.2.1.17), encoded by g.242786.CDS.1031.
- (S)-3-Hydroxydodecanoyl-CoA ⇌ trans-Dodec-2-enoyl-CoA + H2O in the cytosol. 3-hydroxyacyl-CoA dehydratase (3-hydroxydodecanoyl-CoA) (EC 4.2.1.17), encoded by g.242786.CDS.1031.
- (S)-3-Hydroxytetradecanoyl-CoA ⇌ H2O + trans-Tetradec-2-enoyl-CoA in the cytosol. 3-hydroxyacyl-CoA dehydratase (3-hydroxytetradecanoyl-CoA) (EC 4.2.1.17), encoded by g.242786.CDS.1031.
- (S)-3-Hydroxyhexadecanoyl-CoA ⇌ H2O + trans-Hexadec-2-enoyl-CoA in the cytosol. 3-hydroxyacyl-CoA dehydratase (3-hydroxyhexadecanoyl-CoA) (EC 4.2.1.17), encoded by g.242786.CDS.1031.
- 2-methylcrotonoyl-CoA(4-) + H2O ⇌ (2S,3S)-3-hydroxy-2-methylbutanoyl-CoA(4-) in the cytosol. 2-Methylprop-2-enoyl-CoA (2-Methylbut-2-enoyl-CoA) (EC 4.2.1.17), encoded by g.242786.CDS.1031.
- ATP + CoA + tetradecanoate (n-C14:0) ⇌ AMP + Diphosphate + Tetradecanoyl-CoA (n-C14:0CoA) in the cytosol. fatty-acid--CoA ligase (tetradecanoate), encoded by g.242786.CDS.765.
- ATP + CoA + Hexadecanoate (n-C16:0) → AMP + Palmitoyl-CoA (n-C16:0CoA) + Diphosphate in the cytosol. C160 Fatty Acid Activation (EC 6.2.1.3), encoded by g.242786.CDS.765.
- ATP + CoA + Hexadecenoate (n-C16:1) ⇌ AMP + Hexadecenoyl-CoA (n-C16:1CoA) + Diphosphate in the cytosol. Fatty-Acid- Coenzyme A Ligase (Hexadecenoate), encoded by g.242786.CDS.765.
- ATP + CoA + octadecanoate (n-C18:0) → AMP + Diphosphate + Stearoyl-CoA (n-C18:0CoA) in the cytosol. C180 Fatty Acid Activation (EC 6.2.1.3), encoded by g.242786.CDS.765.
- ATP + CoA + octadecenoate (n-C18:1) → AMP + Octadecenoyl-CoA (n-C18:1CoA) + Diphosphate in the cytosol. C181 Fatty Acid Activation (EC 6.2.1.3), encoded by g.242786.CDS.765.
- ATP + CoA + Fatty acid (Anteiso-C15:0) ⇌ fa4coa,Anteiso-C15:0 CoA Anteisopentadecanoyl-CoA + AMP + Diphosphate in the cytosol. fatty-acid--CoA ligase (ANTEISO15) (EC 6.2.1.3), encoded by g.242786.CDS.765.
- ATP + CoA + Fatty acid (Anteiso-C17:0) ⇌ fa12coa,Anteiso-C17:0 CoA Anteisoheptadecanoyl-CoA + AMP + Diphosphate in the cytosol. fatty-acid--CoA ligase (ANTEISO17) (EC 6.2.1.3), encoded by g.242786.CDS.765.
- ATP + CoA + Fatty acid (Iso-C14:0) ⇌ AMP + fa1coa,Iso-C14:0 CoA Isotetradecanoyl-CoA + Diphosphate in the cytosol. fatty-acid--CoA ligase (ISO14) (EC 6.2.1.3), encoded by g.242786.CDS.765.
- ATP + CoA + Fatty acid (Iso-C15:0) ⇌ AMP + fa3coa,Iso-C15:0 CoA Isopentadecanoyl-CoA + Diphosphate in the cytosol. fatty-acid--CoA ligase (ISO15) (EC 6.2.1.3), encoded by g.242786.CDS.765.
- ATP + CoA + Fatty acid (iso-C16:0) ⇌ AMP + fa6coa,Iso-C16:0 CoA Isohexadecanoyl-CoA + Diphosphate in the cytosol. fatty-acid--CoA ligase (ISO16) (EC 6.2.1.3), encoded by g.242786.CDS.765.
- ATP + CoA + Fatty acid (Iso-C17:0) ⇌ AMP + fa11coa, Iso-C17:0 CoA Isoheptadecanoyl-CoA + Diphosphate in the cytosol. fatty-acid--CoA ligase (ISO17) (EC 6.2.1.3), encoded by g.242786.CDS.765.
- Acetyl-ACP + H+ + Malonyl-[acyl-carrier protein] → acyl carrier protein + Acetoacetyl-ACP + CO2 in the cytosol. beta-ketoacyl-ACP synthase (EC 2.3.1.41), encoded by g.242786.CDS.1816 and g.242786.CDS.2137.
- Acetoacetyl-ACP + H+ + NADPH ⇌ (3R)-3-Hydroxyacyl-[acyl-carrier protein] + NADP+ in the cytosol. 3-oxoacyl-[acyl-carrier-protein] reductase (n-C4:0) (EC 1.1.1.100), encoded by g.242786.CDS.2320 or g.242786.CDS.2484.
- (3R)-3-Hydroxyacyl-[acyl-carrier protein] → But-2-enoyl-[acyl-carrier protein] + H2O in the cytosol. 3-hydroxyacyl-[acyl-carrier-protein] dehydratase (n-C4:0) (EC 4.2.1.59), no gene assigned.
- But-2-enoyl-[acyl-carrier protein] + H+ + NADH → Butyryl-ACP (n-C4:0ACP) + NAD+ in the cytosol. enoyl-[acyl-carrier-protein] reductase (NADH) (n-C4:0) (EC 1.3.1.9), no gene assigned.
- Butyryl-ACP (n-C4:0ACP) + H+ + Malonyl-[acyl-carrier protein] → 3-Oxohexanoyl-[acyl-carrier protein] + acyl carrier protein + CO2 in the cytosol. 3-oxoacyl-[acyl-carrier-protein] synthase (n-C6:0) (EC 2.3.1.41), encoded by g.242786.CDS.1816 and g.242786.CDS.2137.
- 3-Oxohexanoyl-[acyl-carrier protein] + H+ + NADPH ⇌ (R)-3-Hydroxyhexanoyl-[acyl-carrier protein] + NADP+ in the cytosol. 3-oxoacyl-[acyl-carrier-protein] reductase (n-C6:0) (EC 1.1.1.100), encoded by g.242786.CDS.2320 or g.242786.CDS.2484.
- (R)-3-Hydroxyhexanoyl-[acyl-carrier protein] → H2O + trans-Hex-2-enoyl-[acyl-carrier protein] in the cytosol. 3-hydroxyacyl-[acyl-carrier-protein] dehydratase (n-C6:0) (EC 4.2.1.59), no gene assigned.
- H+ + NADH + trans-Hex-2-enoyl-[acyl-carrier protein] → Hexanoyl-ACP (n-C6:0ACP) + NAD+ in the cytosol. enoyl-[acyl-carrier-protein] reductase (NADH) (n-C6:0) (EC 1.3.1.9), no gene assigned.
- H+ + Hexanoyl-ACP (n-C6:0ACP) + Malonyl-[acyl-carrier protein] → 3-Oxooctanoyl-[acyl-carrier protein] + acyl carrier protein + CO2 in the cytosol. 3-oxoacyl-[acyl-carrier-protein] synthase (n-C8:0) (EC 2.3.1.41), encoded by g.242786.CDS.1816 and g.242786.CDS.2137.
- 3-Oxooctanoyl-[acyl-carrier protein] + H+ + NADPH ⇌ (R)-3-Hydroxyoctanoyl-[acyl-carrier protein] + NADP+ in the cytosol. 3-oxoacyl-[acyl-carrier-protein] reductase (n-C8:0) (EC 1.1.1.100), encoded by g.242786.CDS.2484 or g.242786.CDS.2320.
- (R)-3-Hydroxyoctanoyl-[acyl-carrier protein] → H2O + trans-Oct-2-enoyl-[acyl-carrier protein] in the cytosol. 3-hydroxyacyl-[acyl-carrier-protein] dehydratase (n-C8:0) (EC 4.2.1.59), no gene assigned.
- H+ + NADH + trans-Oct-2-enoyl-[acyl-carrier protein] → NAD+ + Octanoyl-ACP (n-C8:0ACP) in the cytosol. enoyl-[acyl-carrier-protein] reductase (NADH) (n-C8:0) (EC 1.3.1.9), no gene assigned.
- H+ + Malonyl-[acyl-carrier protein] + Octanoyl-ACP (n-C8:0ACP) → 3-Oxodecanoyl-[acyl-carrier protein] + acyl carrier protein + CO2 in the cytosol. 3-oxoacyl-[acyl-carrier-protein] synthase (n-C10:0) (EC 2.3.1.41), encoded by g.242786.CDS.1816 and g.242786.CDS.2137.
- 3-Oxodecanoyl-[acyl-carrier protein] + H+ + NADPH ⇌ (R)-3-Hydroxydecanoyl-[acyl-carrier protein] + NADP+ in the cytosol. 3-oxoacyl-[acyl-carrier-protein] reductase (n-C10:0) (EC 1.1.1.100), encoded by g.242786.CDS.2484 or g.242786.CDS.2320.
- (R)-3-Hydroxydecanoyl-[acyl-carrier protein] → H2O + trans-Dec-2-enoyl-[acyl-carrier protein] in the cytosol. 3-hydroxyacyl-[acyl-carrier-protein] dehydratase (n-C10:0) (EC 4.2.1.59), no gene assigned.
- H+ + NADH + trans-Dec-2-enoyl-[acyl-carrier protein] → Decanoyl-ACP (n-C10:0ACP) + NAD+ in the cytosol. enoyl-[acyl-carrier-protein] reductase (NADH) (n-C10:0) (EC 1.3.1.9), no gene assigned.
- Decanoyl-ACP (n-C10:0ACP) + H+ + Malonyl-[acyl-carrier protein] → 3-Oxododecanoyl-[acyl-carrier protein] + acyl carrier protein + CO2 in the cytosol. 3-oxoacyl-[acyl-carrier-protein] synthase (n-C12:0) (EC 2.3.1.41), encoded by g.242786.CDS.2137 and g.242786.CDS.1816.
- 3-Oxododecanoyl-[acyl-carrier protein] + H+ + NADPH ⇌ (R)-3-Hydroxydodecanoyl-[acyl-carrier protein] + NADP+ in the cytosol. 3-oxoacyl-[acyl-carrier-protein] reductase (n-C12:0) (EC 1.1.1.100), encoded by g.242786.CDS.2320 or g.242786.CDS.2484.
- (R)-3-Hydroxydodecanoyl-[acyl-carrier protein] → H2O + trans-Dodec-2-enoyl-[acyl-carrier protein] in the cytosol. 3-hydroxyacyl-[acyl-carrier-protein] dehydratase (n-C12:0) (EC 4.2.1.59), no gene assigned.
- H+ + NADH + trans-Dodec-2-enoyl-[acyl-carrier protein] → Dodecanoyl-ACP (n-C12:0ACP) + NAD+ in the cytosol. enoyl-[acyl-carrier-protein] reductase (NADH) (n-C12:0) (EC 1.3.1.9), no gene assigned.

Genes: g.242786.CDS.2484, g.242786.CDS.2320, g.242786.CDS.1816, g.242786.CDS.2137, g.242786.CDS.1031, g.242786.CDS.765